Fatty acid biosynthesis in Paracoccus liaowanqingii

Class: Lipid metabolism. Proteins placed by automatic annotation (unreviewed entries).

Member: enoyl-[acyl-carrier-protein] reductase (NADH) (EC 1.3.1.9). Genes: E4L95_18795 (A0A4Z1C9J9), fabI (E4L95_07890, A0A4Z1CAC9)
  a 2,3-saturated acyl-[ACP] + NAD(+) = a (2E)-enoyl-[ACP] + NADH + H(+) [RHEA:10240]
Member: beta-ketoacyl-[acyl-carrier-protein] synthase III (EC 2.3.1.180). Genes: fabH (E4L95_13095, A0A4Z1CFJ0)
  malonyl-[ACP] + acetyl-CoA + H(+) = 3-oxobutanoyl-[ACP] + CO2 + CoA [RHEA:12080]
Member: 3-hydroxyacyl-[acyl-carrier-protein] dehydratase (EC 4.2.1.59). Genes: fabA (E4L95_18785, A0A4P7HNP0)
  a (3R)-hydroxyacyl-[ACP] = a (2E)-enoyl-[ACP] + H2O [RHEA:13097]
Member: 3-oxoacyl-[acyl-carrier-protein] reductase (EC 1.1.1.100). Genes: fabG (E4L95_04155, A0A4Z1CRH4)
  a (3R)-hydroxyacyl-[ACP] + NADP(+) = a 3-oxoacyl-[ACP] + NADPH + H(+) [RHEA:17397]
Member: beta-ketoacyl-[acyl-carrier-protein] synthase I (EC 2.3.1.41); beta-ketoacyl-[acyl-carrier-protein] synthase II (EC 2.3.1.179). Genes: fabF (E4L95_17470, A0A4Z1CKG3), fabF (E4L95_17325, A0A4Z1CKH2)
  a fatty acyl-[ACP] + malonyl-[ACP] + H(+) = a 3-oxoacyl-[ACP] + holo-[ACP] + CO2 [RHEA:22836]
  (9Z)-hexadecenoyl-[ACP] + malonyl-[ACP] + H(+) = 3-oxo-(11Z)-octadecenoyl-[ACP] + holo-[ACP] + CO2 [RHEA:55040]
Other members. Genes: accB (E4L95_11680, A0A4P7HLE3), acpP (E4L95_04150, A0A4V1BJA6)
